Leuconostoc sp. C2
==================

Carbohydrate-active enzymes of this genome, by CAZy family (locus or protein name [GenBank protein]).
Taxonomy ID: 979982
Lineage: cellular organisms; Bacteria; Bacillati; Bacillota; Bacilli; Lactobacillales; Lactobacillaceae; Leuconostoc; unclassified Leuconostoc
Glycoside Hydrolases (GH) in 18 proteins; GlycosylTransferases (GT) in 24 proteins; Polysaccharide Lyases (PL) in 1 proteins; Carbohydrate Esterases (CE) in 1 proteins; Carbohydrate-Binding Modules (CBM) in 2 proteins

GH1
  LGMK_08585 [AEJ31766.1]
  LGMK_04005 [AEJ30859.1]
GH2
  LGMK_01950 (LacZ) [AEJ30450.1]
GH13
  LGMK_01315 [AEJ30325.1]
  LGMK_02410 [AEJ30542.1]
  LGMK_01325 [AEJ30327.1]
  LGMK_04975 [AEJ31053.1]
  LGMK_03765 [AEJ30811.1]
  LGMK_01895 [AEJ30439.1]
GH25
  LGMK_05155 [AEJ31089.1]
GH31
  LGMK_05965 [AEJ31250.1]
GH32
  LGMK_03085 [AEJ30675.1]
  LGMK_06185 [AEJ31294.1]
GH43
  LGMK_09100 [AEJ31869.1]
GH65
  LGMK_07795 [AEJ31608.1]
GH73
  LGMK_00330 [AEJ30130.1]
  LGMK_07390 [AEJ31528.1]
GHnc
  LGMK_05745 [AEJ31206.1]
GT2
  LGMK_04850 [AEJ31028.1]
  LGMK_04280 [AEJ30914.1]
  LGMK_03180 [AEJ30694.1]
  LGMK_03170 [AEJ30692.1]
  LGMK_03540 [AEJ30766.1]
  LGMK_03595 [AEJ30777.1]
  LGMK_04290 [AEJ30916.1]
  LGMK_04845 [AEJ31027.1]
GT4
  LGMK_06535 [AEJ31359.1]
  LGMK_05715 [AEJ31200.1]
  LGMK_06540 [AEJ31360.1]
  LGMK_04255 [AEJ30909.1]
  LGMK_03575 (fragment) [AEJ30773.1]
GT8
  LGMK_01990 [AEJ30458.1]
  LGMK_04235 (fragment) [AEJ30905.1]
  LGMK_04245 (fragment) [AEJ30907.1]
GT28
  LGMK_00610 (MurG) [AEJ30186.1]
GT51
  LGMK_01015 [AEJ30265.1]
  LGMK_01400 [AEJ30342.1]
GT111
  LGMK_03190 [AEJ30696.1]
GT113
  LGMK_04260 [AEJ30910.1]
  LGMK_06720 [AEJ31394.1]
GT119
  LGMK_00395 [AEJ30143.1]
  LGMK_07700 [AEJ31589.1]
PL1
  LGMK_05955 [AEJ31248.1]
CE9
  LGMK_04575 [AEJ30973.1]
CBM50+CBM50
  LGMK_07575 [AEJ31565.1]
  LGMK_07585 [AEJ31567.1]